# Arrhythmogenic right ventricular cardiomyopathy - Bubalus kerabau (carabao)
KEGG pathway bke05412
Organism: Bubalus kerabau (carabao) (Eukaryotes > Animals > Mammals > Artiodactyla)
Genes are placed on KEGG's reference pathway by orthology. The organism may not use every step.
Only part of this genome's gene assignments is listed here.
Class: Human Diseases > Cardiovascular disease

[Interactions and regulation (reference wiring, genes placed by orthology)]
Key: -> activation, -| inhibition, => induced expression, =| repressed expression, --- binding, -+- dissociation, ..> indirect effect, -/- lost interaction, ... state change.
LAMA2/LAMA1 --- DAG1
DAG1 --- DAG1
SSPN --- the complex of SGCG/SGCZ + SGCE
the complex of SGCG/SGCZ + SGCE --- DAG1
DMD --- DAG1
CAV3 --- NOS1
NOS1 --- the complex of SNTA1 + DTNA + DMD
Calcium cation -> RYR2
CTNNB1 -> TCF7/TCF7L2/LEF1
JUP -> TCF7/TCF7L2/LEF1
DSG2 -/- DSG2
GJA1 --- GJA1

[Genes]
CTNNB1 (129635398): catenin beta 1 [K02105]
TCF7 (129632259): transcription factor 7 [K02620]
TCF7L2 (129636647): transcription factor 7-like 2 [K04491]
LEF1 (129657584): lymphoid enhancer-binding factor 1 [K04492]
CACNA1C (129643327): voltage-dependent calcium channel L type alpha-1C [K04850]
CACNA1D (129635052): voltage-dependent calcium channel L type alpha-1D [K04851]
CACNA1F (129640370): voltage-dependent calcium channel L type alpha-1F [K04853]
CACNA1S (129653463): voltage-dependent calcium channel L type alpha-1S [K04857]
CACNA2D1 (129659056): voltage-dependent calcium channel alpha-2/delta-1 [K04858]
CACNA2D2 (129634973): voltage-dependent calcium channel alpha-2/delta-2 [K04859]
CACNA2D3 (129634733): voltage-dependent calcium channel alpha-2/delta-3 [K04860]
CACNG1 (129648525): voltage-dependent calcium channel gamma-1 [K04866]
CACNG3 (129637442): voltage-dependent calcium channel gamma-3 [K04868]
CACNG4 (129651082): voltage-dependent calcium channel gamma-4 [K04869]
CACNG5 (129648526): voltage-dependent calcium channel gamma-5 [K04870]
CACNG6 (129631860): voltage-dependent calcium channel gamma-6 [K04871]
CACNG7 (129631605): voltage-dependent calcium channel gamma-7 [K04872]
RYR2 (129658082): ryanodine receptor 2 [K04962]
LAMA2 (129620005): laminin, alpha 1/2 [K05637]
LAMA1 (129636032): laminin, alpha 1/2 [K05637]
CTNNA1 (129633124): catenin alpha [K05691]
CTNNA3 (129659348): catenin alpha [K05691]
ACTB (129638116): actin beta/gamma 1 [K05692]
ACTG1 (129648746): actin beta/gamma 1 [K05692]
ITGB1 (129625395): integrin beta 1 [K05719]
129637122: integrin beta 1 [K05719]
SLC8A3 (129621735): solute carrier family 8 (sodium/calcium exchanger) [K05849]
SLC8A1 (129622948): solute carrier family 8 (sodium/calcium exchanger) [K05849]
SLC8A2 (129630937): solute carrier family 8 (sodium/calcium exchanger) [K05849]
ATP2A2 (129630337): P-type Ca2+ transporter type 2A [K05853; EC 7.2.2.10]
ATP2A1 (129638174): P-type Ca2+ transporter type 2A [K05853; EC 7.2.2.10]
ATP2A3 (129649441): P-type Ca2+ transporter type 2A [K05853; EC 7.2.2.10]
DAG1 (129635369): dystroglycan 1 [K06265]
ITGA2B (129648908): integrin alpha 2B [K06476]
ITGA1 (129633173): integrin alpha 1 [K06480]
ITGA2 (129633334): integrin alpha 2 [K06481]
ITGA3 (129649128): integrin alpha 3 [K06482]
ITGA4 (129646190): integrin alpha 4 [K06483]
ITGA5 (129655052): integrin alpha 5 [K06484]
ITGA6 (129646294): integrin alpha 6 [K06485]
ITGAV (129646172): integrin alpha V [K06487]
ITGB3 (129648866): integrin beta 3 [K06493]
ITGB4 (129648645): integrin beta 4 [K06525]
ITGA7 (129649503): integrin alpha 7 [K06583]
ITGA8 (129625472): integrin alpha 8 [K06584]
ITGA9 (129635565): integrin alpha 9 [K06585]
ITGA10 (129654823): integrin alpha 10 [K06586]
ITGA11 (129620958): integrin alpha 11 [K06587]
ITGB5 (129643638): integrin beta 5 [K06588]
ITGB6 (129646384): integrin beta 6 [K06589]
ITGB7 (129654590): integrin beta 7 [K06590]
ITGB8 (129659003): integrin beta 8 [K06591]
GJA1 (129619729): gap junction alpha-1 protein [K07372]
DSG2 (129635846): desmoglein 2 [K07597]
DES (129646795): desmin [K07610]
JUP (129648990): junction plakoglobin [K10056]
DMD (129639375): dystrophin [K10366]
DSP (129645403): desmoplakin [K10381]
SGCG (129624516): gamma-sarcoglycan [K12564]
EMD (129638521): emerin [K12569]
LMNA (129654625): lamin A/C [K12641]
PKP2 (129646923): plakophilin 2 [K12642]
CAV3 (129635209): caveolin 3 [K12959]
NOS1 (129629829): nitric-oxide synthase, brain [K13240; EC 1.14.13.39]
ACTN3 (129652285): actinin alpha 2/3 [K21073]
ACTN2 (129658054): actinin alpha 2/3 [K21073]
SSPN (129646357): sarcospan [K22194]
SNTA1 (129625849): alpha-syntrophin [K24063]
DTNA (129636197): dystrobrevin alpha [K26998]
SGCE (129658899): epsilon-sarcoglycan [K27061]
SGCZ (129643109): zeta-sarcoglycan [K27062]
